One subsystem of EMBL GEMs Aureimonas altamirensis DSM 21988, a genome-scale metabolic model of Aureimonas altamirensis DSM 21988: 4 reactions and 5 genes.
The model file names no subsystems; reactions are grouped by the subsystem or pathway that their identifiers have in BiGG, VMH, KEGG or MetaCyc, so a group may be only a fragment of its pathway.

1. Adenosine 5'-phosphosulfate reductase;, EC 1.8.4.10
   Adenosine 5'-phosphosulfate + Reduced thioredoxin → AMP + 2 H+ + Sulfite + Oxidized thioredoxin  (cytosol)
   Genes: WP_082646993.1

2. Sulfite reductase (NADPH2), EC 1.8.1.2
   5 H+ + 3 NADPH + Sulfite → 3 H2O + Hydrogen sulfide + 3 NADP+  (cytosol)
   Genes: WP_060603661.1 and WP_060609083.1

3. FMNH2 dependent monooxygenase
   Reduced FMN + O2 + Taurine → Aminoacetaldehyde + FMN + H+ + H2O + Sulfite  (cytosol)
   Genes: WP_060606435.1

4. Aminoacetaldehyde oxidation
   Aminoacetaldehyde + H2O + NAD+ → Glycine + 2 H+ + NADH  (cytosol)
   Genes: WP_060606402.1

Subsystem: Sulfur metabolism